D-alanine biosynthesis in Thiosulfativibrio zosterae

Class: Amino-acid biosynthesis. Proteins placed by automatic annotation (unreviewed entries).

Sub-pathway: D-alanine from L-alanine
Step 1 of 1: alanine racemase (EC 5.1.1.1). Genes: alr1 (THMIRHAT_13220, A0A6F8PNA9)
  L-alanine = D-alanine [RHEA:20249]
